Organism: Cryobacterium cheniae. Proteins placed by automatic annotation (unreviewed entries).

Member: pyridoxal 5'-phosphate synthase (glutamine hydrolyzing) (EC 4.3.3.6). Genes: pdxS (E3T23_12475, A0A4R8XLI3)
  aldehydo-D-ribose 5-phosphate + D-glyceraldehyde 3-phosphate + L-glutamine = pyridoxal 5'-phosphate + L-glutamate + phosphate + 3 H2O + H(+) [RHEA:31507]
Member: pyridoxal 5'-phosphate synthase (glutamine hydrolyzing) (EC 4.3.3.6); glutaminase (EC 3.5.1.2). Genes: pdxT (E3T23_12470, A0A4R8XJW2)
  aldehydo-D-ribose 5-phosphate + D-glyceraldehyde 3-phosphate + L-glutamine = pyridoxal 5'-phosphate + L-glutamate + phosphate + 3 H2O + H(+) [RHEA:31507]
  L-glutamine + H2O = L-glutamate + NH4(+) [RHEA:15889]

Pathway: pyridoxal 5'-phosphate biosynthesis (cofactor biosynthesis) in Cryobacterium cheniae.
